Propanoate metabolism in unclassified Clostridiales 1 (metagenomic species pangenome msp_1228)
Subsystem of Gut microbiome atlas model msp_1228, a genome-scale metabolic model of unclassified Clostridiales 1 (metagenomic species pangenome msp_1228). It holds 4 reactions.
The model file names no subsystems; reactions are grouped by the subsystem or pathway that their identifiers have in BiGG, VMH, KEGG or MetaCyc, so a group may be only a fragment of its pathway.

1. Lactoyl-CoA hydro-lyase, EC 4.2.1.54
   Lactoyl-CoA <=> H2O + Acrylyl-CoA  (cytosol)

2. 2-oxobutanoate:ferredoxin 2-oxidoreductase (CoA-propanoylating), EC 1.2.7.1, 1.2.7.2
   CoA + 2-Oxobutyrate + 2 Oxidizedferredoxin <=> CO2 + 2 H+ + Propionyl-CoA + 2 Reducedferredoxin  (cytosol)

3. acetyl-CoA:phosphate acetyltransferase, EC 2.3.1.8
   Phosphate + H+ + Propionyl-CoA <=> CoA + Propionyl phosphate  (cytosol)

4. ATP:acetate phosphotransferase, EC 2.7.2.1, 2.7.2.15
   ADP + Propionyl phosphate => ATP + H+ + Propionate  (cytosol)